Organism: Pseudanabaena biceps PCC 7429. Proteins placed by automatic annotation (unreviewed entries).

Member: glycine hydroxymethyltransferase (EC 2.1.2.1). Genes: glyA (Pse7429DRAFT_1210, L8N210)
  (6R)-5,10-methylene-5,6,7,8-tetrahydrofolate + glycine + H2O = (6S)-5,6,7,8-tetrahydrofolate + L-serine [RHEA:15481]
Member: methylenetetrahydrofolate reductase (NADH) (EC 1.5.1.54); methylenetetrahydrofolate reductase [NAD(P)H] (EC 1.5.1.20). Genes: Pse7429DRAFT_2565 (L8N2B7)
  (6S)-5-methyl-5,6,7,8-tetrahydrofolate + NAD(+) = (6R)-5,10-methylene-5,6,7,8-tetrahydrofolate + NADH + H(+) [RHEA:19821]
Member: methenyltetrahydrofolate cyclohydrolase (EC 3.5.4.9); methylenetetrahydrofolate dehydrogenase (NADP(+)) (EC 1.5.1.5). Genes: folD (Pse7429DRAFT_3101, L8MV97)
  (6R)-5,10-methenyltetrahydrofolate + H2O = (6R)-10-formyltetrahydrofolate + H(+) [RHEA:23700]
  (6R)-5,10-methylene-5,6,7,8-tetrahydrofolate + NADP(+) = (6R)-5,10-methenyltetrahydrofolate + NADPH [RHEA:22812]

Pathway: tetrahydrofolate interconversion (one-carbon metabolism) in Pseudanabaena biceps PCC 7429.
